Pathway: Vitamin B6 metabolism - Oxynema aestuarii
KEGG pathway oxy00750
Organism: Oxynema aestuarii (Prokaryotes > Bacteria > Cyanobacteriota > Oxynema)
Projected from a reference pathway through KEGG orthologs, so not all of it need apply to this organism.
Class: Metabolism > Metabolism of cofactors and vitamins

Reactions:
* 3-Amino-2-oxopropyl phosphate => Pyridoxine phosphate. 3-Amino-2-oxopropyl phosphate + 1-Deoxy-D-xylulose 5-phosphate <=> Pyridoxine phosphate + Orthophosphate + 2 H2O (R05838, EC 2.6.99.2). Catalysed by pyridoxine 5-phosphate synthase: HCG48_17950.
* Pyridoxine phosphate => Pyridoxal phosphate. Pyridoxine phosphate + Oxygen <=> Hydrogen peroxide + Pyridoxal phosphate (R00278, EC 1.4.3.5). Catalysed by pyridoxamine 5'-phosphate oxidase: HCG48_12210.
* O-Phospho-4-hydroxy-L-threonine => 4-Hydroxy-L-threonine. O-Phospho-4-hydroxy-L-threonine + H2O <=> 4-Hydroxy-L-threonine + Orthophosphate (R05086, EC 4.2.3.1). Catalysed by threonine synthase: HCG48_19620.
* Pyridoxine <=> Pyridoxal. Pyridoxine + NADP+ <=> Pyridoxal + NADPH + H+ (R01708, EC 1.1.1.65). Catalysed by pyridoxine 4-dehydrogenase: HCG48_01700.
* Pyridoxine <=> Pyridoxal. Pyridoxine + Oxygen <=> Pyridoxal + Hydrogen peroxide (R01711, EC 1.4.3.5). Catalysed by pyridoxamine 5'-phosphate oxidase: HCG48_12210.
* Pyridoxamine phosphate => Pyridoxal phosphate. Pyridoxamine phosphate + H2O + Oxygen <=> Pyridoxal phosphate + Ammonia + Hydrogen peroxide (R00277, EC 1.4.3.5). Catalysed by pyridoxamine 5'-phosphate oxidase: HCG48_12210.
* Pyridoxamine <=> Pyridoxal. Pyridoxamine + H2O + Oxygen <=> Pyridoxal + Ammonia + Hydrogen peroxide (R01710, EC 1.4.3.5). Catalysed by pyridoxamine 5'-phosphate oxidase: HCG48_12210.
